Organism: Candidatus Protofrankia datiscae. Proteins placed by automatic annotation (unreviewed entries).

Other members. Genes: FsymDg_3915 (F8AUY7)

Pathway: UDP-alpha-D-xylose biosynthesis (nucleotide-sugar biosynthesis) in Candidatus Protofrankia datiscae.
